Pentose phosphate pathway in Photobacterium gaetbulicola Gung47
Subsystem of EMBL GEMs Photobacterium gaetbulicola Gung47, a genome-scale metabolic model of Photobacterium gaetbulicola Gung47. It holds 13 reactions and 16 genes.
The model file names no subsystems; reactions are grouped by the subsystem or pathway that their identifiers have in BiGG, VMH, KEGG or MetaCyc, so a group may be only a fragment of its pathway.

reaction | equation | compartment | EC | gene rule | PMID
G6PBDH: Beta-D-Glucose-6-phosphate NADP+ 1-oxoreductase | NADP+ + Beta D glucose 6 phosphate -> 6-phospho-D-glucono-1,5-lactone + H+ + NADPH | cytosol | 1.1.1.49 | WP_039462448.1 | -
G6PDH2r: Glucose 6-phosphate dehydrogenase | D-Glucose 6-phosphate + NADP+ <-> 6-phospho-D-glucono-1,5-lactone + H+ + NADPH | cytosol | 1.1.1.49 | WP_039462448.1 | -
PGL: 6-phosphogluconolactonase | 6-phospho-D-glucono-1,5-lactone + H2O -> 6-Phospho-D-gluconate + H+ | cytosol | 3.1.1.31 | WP_044621001.1 or WP_044623091.1 | -
EDD: 6-phosphogluconate dehydratase | 6-Phospho-D-gluconate -> 2-Dehydro-3-deoxy-D-gluconate 6-phosphate + H2O | cytosol | 4.2.1.12 | WP_044621646.1 or WP_044623186.1 | -
EDA: 2-dehydro-3-deoxy-phosphogluconate aldolase | 2-Dehydro-3-deoxy-D-gluconate 6-phosphate -> Glyceraldehyde 3-phosphate + Pyruvate | cytosol | 4.1.2.55 | WP_044621322.1 or WP_044623652.1 | -
TALA: Transaldolase | Glyceraldehyde 3-phosphate + Sedoheptulose 7-phosphate <-> D-Erythrose 4-phosphate + D-Fructose 6-phosphate | cytosol | 2.2.1.2 | WP_044620538.1 | -
FBA3: Sedoheptulose 1,7-bisphosphate D-glyceraldehyde-3-phosphate-lyase | Sedoheptulose 1,7-bisphosphate <-> Dihydroxyacetone phosphate + D-Erythrose 4-phosphate | cytosol | 4.1.2.13 | WP_039469755.1 or WP_044620484.1 | -
TKT2: Transketolase | D-Erythrose 4-phosphate + D-Xylulose 5-phosphate <-> D-Fructose 6-phosphate + Glyceraldehyde 3-phosphate | cytosol | 2.2.1.1 | WP_044620537.1 or WP_044622493.1 | -
TKT1: Transketolase | Alpha-D-Ribose 5-phosphate + D-Xylulose 5-phosphate <-> Glyceraldehyde 3-phosphate + Sedoheptulose 7-phosphate | cytosol | 2.2.1.1 | WP_044620537.1 or WP_044622493.1 | -
PFK_3: Phosphofructokinase (s7p) | ATP + Sedoheptulose 7-phosphate -> ADP + H+ + Sedoheptulose 1,7-bisphosphate | cytosol | 2.7.1.11 | WP_039458612.1 | -
GND: Phosphogluconate dehydrogenase | 6-Phospho-D-gluconate + NADP+ -> CO2 + NADPH + D-Ribulose 5-phosphate | cytosol | 1.1.1.44 | WP_044623092.1 | -
RPE: Ribulose 5-phosphate 3-epimerase | D-Ribulose 5-phosphate <-> D-Xylulose 5-phosphate | cytosol | 5.1.3.1 | WP_039469006.1 | -
RPI: Ribose-5-phosphate isomerase | Alpha-D-Ribose 5-phosphate <-> D-Ribulose 5-phosphate | cytosol | 5.3.1.6 | WP_044622498.1 | -

Genes: WP_044621322.1, WP_044623652.1, WP_044621646.1, WP_044623186.1, WP_039469755.1, WP_044620484.1, WP_039462448.1, WP_044623092.1, WP_039458612.1, WP_044621001.1, WP_044623091.1, WP_039469006.1, WP_044622498.1, WP_044620538.1, WP_044620537.1, WP_044622493.1